Organism: Alicycliphilus denitrificans K601, genome GCF_000204645.1 (Betaproteobacteria); 8 of 16 orthologous groups of one pathway present.

- RpoA, DNA-directed RNA polymerase, alpha subunit/40 kD subunit (COG0202): ALIDE2_RS21575 (WP_013520734.1, 331 aa)
- RpoB, DNA-directed RNA polymerase, beta subunit/140 kD subunit (COG0085): ALIDE2_RS02050 (WP_013517365.1, 1374 aa)
- RpoC, DNA-directed RNA polymerase, beta' subunit/160 kD subunit (COG0086): ALIDE2_RS02055 (WP_013517366.1, 1409 aa)
- RpoD, DNA-directed RNA polymerase, sigma subunit (sigma70/sigma32) (COG0568): ALIDE2_RS17860 (WP_013722798.1, 802 aa), ALIDE2_RS19655 (WP_013520275.1, 311 aa)
- RpoE, DNA-directed RNA polymerase specialized sigma subunit, sigma24 family (COG1595): ALIDE2_RS06320 (WP_013519984.1, 211 aa), ALIDE2_RS10700 (WP_013518786.1, 174 aa), ALIDE2_RS11895 (WP_013519027.1, 184 aa), ALIDE2_RS15535 (WP_013518617.1, 189 aa), ALIDE2_RS18925 (WP_013722908.1, 247 aa)
- RpoN, DNA-directed RNA polymerase specialized sigma subunit, sigma54 homolog (COG1508): ALIDE2_RS21970 (WP_013723188.1, 517 aa)
- RpoZ, DNA-directed RNA polymerase, subunit K/omega (COG1758): ALIDE2_RS19825 (WP_011804389.1, 67 aa)
- FliA, DNA-directed RNA polymerase specialized sigma subunit (COG1191): ALIDE2_RS20935 (WP_013520652.1, 238 aa)
Not found in this genome: RpoE (COG3343), RpoEps (COG5503), RpoF (COG1460), RPB5 (COG2012), RPB7 (COG1095), RPB9 (COG1594), RPB11 (COG1761), RPC10 (COG1996)

Pathway or system: RNA polymerase.
